ADP-L-glycero-beta-D-manno-heptose biosynthesis in Methylobacter tundripaludum

Class: Nucleotide-sugar biosynthesis. Proteins placed by automatic annotation (unreviewed entries).

Sub-pathway: ADP-L-glycero-beta-D-manno-heptose from D-glycero-beta-D-manno-heptose 7-phosphate
Step 1 of 4: D-glycero-beta-D-manno-heptose-7-phosphate kinase (EC 2.7.1.167); D-glycero-beta-D-manno-heptose 1-phosphate adenylyltransferase (EC 2.7.7.70). Genes: hldE (B0F88_107176, A0A2S6H2E4)
  D-glycero-beta-D-manno-heptose 7-phosphate + ATP = D-glycero-beta-D-manno-heptose 1,7-bisphosphate + ADP + H(+) [RHEA:27473]
  D-glycero-beta-D-manno-heptose 1-phosphate + ATP + H(+) = ADP-D-glycero-beta-D-manno-heptose + diphosphate [RHEA:27465]
Step 4 of 4: ADP-glyceromanno-heptose 6-epimerase (EC 5.1.3.20). Genes: hldD (B0F88_107177, A0A2S6H2H0)
  ADP-D-glycero-beta-D-manno-heptose = ADP-L-glycero-beta-D-manno-heptose [RHEA:17577]
